Metabolic network rhea_PENRW of Penicillium rubens (strain ATCC 28089 / DSM 1075 / NRRL 1951 / Wisconsin 54-1255) (Penicillium chrysogenum): one group of reactions.

- 3-phosphoshikimate 1-carboxyvinyltransferase: 3-phosphoshikimate + phosphoenolpyruvate <=> 5-O-(1-carboxyvinyl)-3-phosphoshikimate + phosphate [generic compartment 1]. Genes: Pc16g12160
- geranylgeranyl diphosphate synthase: diphosphate + (2E,6E,10E)-geranylgeranyl diphosphate <=> (2E,6E)-farnesyl diphosphate + isopentenyl diphosphate [generic compartment 1]. Genes: PCH_Pc20g10860

Group: Transferases: transferring alkyl or aryl groups, other than methyl groups (EC 2.5)
